Protein homeostasis > ubiquitin-proteasome system > ubiquitin-fold protein conjugation > SUMO conjugation (sumoylation) > SUMO activating E1 heterodimer > small component SAE1
Elaeis guineensis, MapMan bin assignment (PLAZA 5.0)

Identifier: 19.2.2.2.2.1
Parent bin: Protein homeostasis > ubiquitin-proteasome system > ubiquitin-fold protein conjugation > SUMO conjugation (sumoylation) > SUMO activating E1 heterodimer

Genes assigned to this bin (1):
- p5.00_sc00152_p0024
